# Vesicle trafficking > post-Golgi trafficking > vesicle tethering > TRAPP-III-complex-specific components

Organism: Brassica rapa
Source: MapMan bin assignment (PLAZA 5.0)

Vesicle trafficking > post-Golgi trafficking > vesicle tethering > TRAPP-III-complex-specific components > component TRAPPC8/TRS85 (2):
- BraA03t10093Z
- BraA10t44344Z

Vesicle trafficking > post-Golgi trafficking > vesicle tethering > TRAPP-III-complex-specific components > component TRAPPC11 (1):
- BraA08t32059Z

Vesicle trafficking > post-Golgi trafficking > vesicle tethering > TRAPP-III-complex-specific components > component TRAPPC12 (1):
- BraA08t34287Z

Identifier: 22.3.4.7
Parent bin: Vesicle trafficking > post-Golgi trafficking > vesicle tethering
Child terms with annotated genes: Vesicle trafficking > post-Golgi trafficking > vesicle tethering > TRAPP-III-complex-specific components > component TRAPPC8/TRS85 (2); Vesicle trafficking > post-Golgi trafficking > vesicle tethering > TRAPP-III-complex-specific components > component TRAPPC11 (1); Vesicle trafficking > post-Golgi trafficking > vesicle tethering > TRAPP-III-complex-specific components > component TRAPPC12 (1)
